# Chromatin organisation > post-translational histone modification > histone lysine methylation > JmjC group histone demethylase activities > histone demethylase (JMJD6)

Organism: Phyllostachys edulis
Source: MapMan bin assignment (PLAZA 5.0)

Genes assigned to this bin (2):
- PH02Gene11287
- PH02Gene48247

Identifier: 12.3.3.8.3
Parent bin: Chromatin organisation > post-translational histone modification > histone lysine methylation > JmjC group histone demethylase activities
